A KEGG organism pathway
Organism: Lactococcus sp. NH2-7C (Prokaryotes > Bacteria > Bacilli > Lactococcus)
Genes are placed on KEGG's reference pathway by orthology. The organism may not use every step.
Only part of this genome's gene assignments is listed here.

Reaction sequence 1 (genes listed for only part of it)
1) Pyruvate + Thiamin diphosphate => 2-(alpha-Hydroxyethyl)thiamine diphosphate. Reaction R00014.
2) 2-(alpha-Hydroxyethyl)thiamine diphosphate + Enzyme N6-(lipoyl)lysine => [Dihydrolipoyllysine-residue acetyltransferase] S-acetyldihydrolipoyllysine + Thiamin diphosphate. Reaction R03270.
3) [Dihydrolipoyllysine-residue acetyltransferase] S-acetyldihydrolipoyllysine <=> Acetyl-CoA + Enzyme N6-(dihydrolipoyl)lysine. Reaction R02569.
- Alternative to steps 1-3: Pyruvate => Acetyl-CoA. Pyruvate + CoA + NAD+ <=> Acetyl-CoA + CO2 + NADH + H+ (R00209, EC 1.2.1.104). Catalysed by dihydrolipoyl dehydrogenase: lpdA (QJV49_07565). Alternatively: 2 Reduced ferredoxin + Acetyl-CoA + CO2 + 2 H+ <=> 2 Oxidized ferredoxin + Pyruvate + CoA (R01196, EC 1.2.7.1). Catalysed by pyruvate-ferredoxin/flavodoxin oxidoreductase: nifJ (QJV49_09855). Alternatively: Pyruvate + CoA + Oxidized flavodoxin <=> Acetyl-CoA + CO2 + Reduced flavodoxin (R10866, EC 1.2.8.1). Catalysed by pyruvate-ferredoxin/flavodoxin oxidoreductase: nifJ.
4) Enzyme N6-(dihydrolipoyl)lysine <=> Enzyme N6-(lipoyl)lysine. Enzyme N6-(dihydrolipoyl)lysine + NAD+ <=> Enzyme N6-(lipoyl)lysine + NADH + H+ (R07618, EC 1.8.1.4). Catalysed by dihydrolipoyl dehydrogenase: lpdA.

Further reactions
- Acetyl-CoA <=> Acetyl phosphate. Acetyl-CoA + Orthophosphate <=> CoA + Acetyl phosphate (R00230, EC 2.3.1.8). Catalysed by phosphate acetyltransferase: pta (QJV49_03260).
- Phosphoenolpyruvate => Pyruvate. ATP + Pyruvate <=> ADP + Phosphoenolpyruvate (R00200, EC 2.7.1.40). Catalysed by pyruvate kinase: pyk (QJV49_01540).
- Acetyl-CoA + Formate <=> Pyruvate. Acetyl-CoA + Formate <=> CoA + Pyruvate (R00212, EC 2.3.1.54). Catalysed by formate C-acetyltransferase: pflB (QJV49_10730).
- Acetyl-CoA => Acetoacetyl-CoA. 2 Acetyl-CoA <=> CoA + Acetoacetyl-CoA (R00238, EC 2.3.1.9). Catalysed by acetyl-CoA C-acetyltransferase: QJV49_04035.
- Pyruvate => Oxaloacetate. ATP + Pyruvate + HCO3- <=> ADP + Orthophosphate + Oxaloacetate (R00344, EC 6.4.1.1). Catalysed by pyruvate carboxylase: QJV49_10755.
- Acetyl-CoA => Malonyl-CoA. ATP + Acetyl-CoA + HCO3- <=> ADP + Orthophosphate + Malonyl-CoA (R00742, EC 6.4.1.2). Catalysed by acetyl-CoA carboxylase, biotin carboxylase subunit: accC (QJV49_11580); acetyl-CoA carboxylase carboxyl transferase subunit beta: accD (QJV49_11585); acetyl-CoA carboxylase biotin carboxyl carrier protein: accB (QJV49_11570).
- Phosphoenolpyruvate => Pyruvate. Nucleoside triphosphate + Pyruvate <=> NDP + Phosphoenolpyruvate (R02320, EC 2.7.1.40). Catalysed by pyruvate kinase: pyk.
- (S)-Malate => (S)-Lactate. (S)-Malate <=> (S)-Lactate + CO2 (R11074, EC 4.1.1.101). Catalysed by malolactic enzyme: QJV49_12320.
- (S)-Lactate <=> Pyruvate. (S)-Lactate + NAD+ <=> Pyruvate + NADH + H+ (R00703, EC 1.1.1.27). Catalysed by L-lactate dehydrogenase: QJV49_00450, QJV49_01535, QJV49_09960.
- Acetaldehyde <=> Acetyl-CoA. Acetaldehyde + CoA + NAD+ <=> Acetyl-CoA + NADH + H+ (R00228, EC 1.2.1.10). Catalysed by acetaldehyde dehydrogenase / alcohol dehydrogenase: adhE (QJV49_06580).
- Ethanol <=> Acetaldehyde. Ethanol + NAD+ <=> Acetaldehyde + NADH + H+ (R00754, EC 1.1.1.1). Catalysed by acetaldehyde dehydrogenase / alcohol dehydrogenase: adhE; alcohol dehydrogenase, propanol-preferring: adhP (QJV49_04160).

The pathway described above: Pyruvate metabolism - Lactococcus sp. NH2-7C
KEGG pathway lacn00620
Class: Metabolism > Carbohydrate metabolism

Modules complete in this genome
- Phosphate acetyltransferase-acetate kinase pathway, acetyl-CoA => acetate (M00579)
- Pyruvate oxidation, pyruvate => acetyl-CoA (M00307)
